Organism: Aquilegia oxysepala
Source: MapMan bin assignment (PLAZA 5.0)

Genes assigned to this bin (1):
- Aqoxy5G01863

MapMan bin: RNA processing > RNA surveillance > exosome complex > associated co-factor activities > Nuclear Exosome Targeting (NEXT) activation complex > component RBM7
Identifier: 16.4.1.2.3.2
Parent bin: RNA processing > RNA surveillance > exosome complex > associated co-factor activities > Nuclear Exosome Targeting (NEXT) activation complex
